Chorismate biosynthesis in Novosphingobium barchaimii LL02

Class: Metabolic intermediate biosynthesis. Proteins placed by automatic annotation (unreviewed entries).

Sub-pathway: chorismate from D-erythrose 4-phosphate and phosphoenolpyruvate
Step 2 of 7: 3-dehydroquinate synthase (EC 4.2.3.4). Genes: aroB (V474_01770, A0A0J7Y9Z9)
  7-phospho-2-dehydro-3-deoxy-D-arabino-heptonate = 3-dehydroquinate + phosphate [RHEA:21968]
Step 3 of 7: 3-dehydroquinate dehydratase (EC 4.2.1.10). Genes: aroQ (V474_01625, A0A0J7Y9X0)
  3-dehydroquinate = 3-dehydroshikimate + H2O [RHEA:21096]
Step 4 of 7: shikimate dehydrogenase (NADP(+)) (EC 1.1.1.25). Genes: aroE (V474_25095, A0A0J7XLF1)
  shikimate + NADP(+) = 3-dehydroshikimate + NADPH + H(+) [RHEA:17737]
Step 5 of 7: shikimate kinase (EC 2.7.1.71). Genes: aroK (V474_01775, A0A0J7YAT8)
  shikimate + ATP = 3-phosphoshikimate + ADP + H(+) [RHEA:13121]
Step 6 of 7: 3-phosphoshikimate 1-carboxyvinyltransferase (EC 2.5.1.19). Genes: aroA (V474_12175, A0A0J7Y7J9)
  3-phosphoshikimate + phosphoenolpyruvate = 5-O-(1-carboxyvinyl)-3-phosphoshikimate + phosphate [RHEA:21256]
Step 7 of 7: chorismate synthase (EC 4.2.3.5). Genes: aroC (V474_20980, A0A0J7XQM9)
  5-O-(1-carboxyvinyl)-3-phosphoshikimate = chorismate + phosphate [RHEA:21020]
